Phosphatidylethanolamine biosynthesis in Velazquezella soli

Class: Phospholipid metabolism. Proteins placed by automatic annotation (unreviewed entries).

Sub-pathway: phosphatidylethanolamine from CDP-diacylglycerol
Step 2 of 2: phosphatidylserine decarboxylase (EC 4.1.1.65). Genes: psd (F4695_002530, A0A7X0JKA9)
  a 1,2-diacyl-sn-glycero-3-phospho-L-serine + H(+) = a 1,2-diacyl-sn-glycero-3-phosphoethanolamine + CO2 [RHEA:20828]
